Organism: Solanum lycopersicum
Source: MapMan bin assignment (MapMan store resource 539)

Genes assigned to this bin (2):
- LOC101267281 (solute carrier family 40 member 2-like)
- LOC101251418 (solute carrier family 40 member 3, chloroplastic)

MapMan bin: Solute transport > carrier-mediated transport > MFS superfamily > iron-regulated metal cation transporter (FPN)
Identifier: 24.2.2.13
Parent bin: Solute transport > carrier-mediated transport > MFS superfamily
